Organism: Sphingomonas gei. Proteins placed by automatic annotation (unreviewed entries).

Sub-pathway: L-threonine from L-aspartate
Step 1 of 5: aspartate kinase (EC 2.7.2.4). Genes: E5A73_05345 (A0A4V3QZN9)
  L-aspartate + ATP = 4-phospho-L-aspartate + ADP [RHEA:23776]
Step 2 of 5: aspartate-semialdehyde dehydrogenase (EC 1.2.1.11). Genes: asd (E5A73_16825, A0A4S1XB06)
  L-aspartate 4-semialdehyde + phosphate + NADP(+) = 4-phospho-L-aspartate + NADPH + H(+) [RHEA:24284]
Step 4 of 5: homoserine kinase (EC 2.7.1.39). Genes: thrB (E5A73_08055, A0A4S1XDP6)
  L-homoserine + ATP = O-phospho-L-homoserine + ADP + H(+) [RHEA:13985]
Step 5 of 5: threonine synthase (EC 4.2.3.1). Genes: E5A73_12100 (A0A4S1XB56)
  O-phospho-L-homoserine + H2O = L-threonine + phosphate [RHEA:10840]

Not placed at a step:
Other members. Genes: E5A73_13045 (A0A4S1X9A9)

Pathway: L-threonine biosynthesis (amino-acid biosynthesis) in Sphingomonas gei.
